MapMan bin: Redox homeostasis > thiol-based redox regulation > thioredoxin activities > plastidial thioredoxin (WCRKC)
Species: Trochodendron aralioides
Database: MapMan bin assignment (PLAZA 5.0)
Identifier: 10.4.3.9
Parent bin: Redox homeostasis > thiol-based redox regulation > thioredoxin activities

Genes assigned to this bin (3):
- TAR369G0094
- TAR623G0399
- TAR623G0928
